Organism: Setaria viridis
Source: MapMan bin assignment (PLAZA 5.0)

Genes assigned to this bin (1):
- LOC117851958 (membrane protein of ER body-like protein)

MapMan bin: Solute transport > carrier-mediated transport > VIT family > metal cation transporter (MEB)
Identifier: 24.2.12.2
Parent bin: Solute transport > carrier-mediated transport > VIT family
